Organism: Brassica rapa
Source: MapMan bin assignment (PLAZA 5.0)

Genes assigned to this bin (1):
- BraA01t00520Z

MapMan bin: Chromatin organisation > histone chaperone activities > HIRA histone chaperone complex > component CABIN1
Identifier: 12.2.3.3
Parent bin: Chromatin organisation > histone chaperone activities > HIRA histone chaperone complex
